Galactose metabolism in Parafilimonas terrae

Class: Carbohydrate metabolism. Proteins placed by automatic annotation (unreviewed entries).

Member: galactokinase (EC 2.7.1.6). Genes: galK (SAMN05444277_102126, A0A1I5TGS5)
  alpha-D-galactose + ATP = alpha-D-galactose 1-phosphate + ADP + H(+) [RHEA:13553]
Member: UDP-glucose 4-epimerase (EC 5.1.3.2). Genes: SAMN05444277_112102 (A0A1I5YJ35)
  UDP-alpha-D-glucose = UDP-alpha-D-galactose [RHEA:22168]
